# Citrate cycle (TCA cycle) - Thiothrix unzii
KEGG pathway tun00020
Organism: Thiothrix unzii (Prokaryotes > Bacteria > other Gammaproteobacteria > Thiothrix)
Projected from a reference pathway through KEGG orthologs, so not all of it need apply to this organism.
Only part of this genome's gene assignments is listed here.
Class: Metabolism > Carbohydrate metabolism

Citrate cycle (TCA cycle, Krebs cycle) (module M00009, complete in this genome)
1. Acetyl-CoA + Oxaloacetate <=> Citrate. Citrate + CoA <=> Acetyl-CoA + H2O + Oxaloacetate (R00351, EC 2.3.3.1, 2.3.3.5). Catalysed by citrate synthase: J9260_03900; 2-methylcitrate synthase: prpC (J9260_06825).
2. Citrate <=> Isocitrate. Citrate <=> cis-Aconitate + H2O (R01325, EC 4.2.1.3). Catalysed by aconitate hydratase 2 / 2-methylisocitrate dehydratase: acnB (J9260_03905). Then: Isocitrate <=> cis-Aconitate + H2O (R01900, EC 4.2.1.3). Catalysed by aconitate hydratase 2 / 2-methylisocitrate dehydratase: acnB. Alternatively: Citrate <=> Isocitrate (R01324, EC 4.2.1.3). Catalysed by aconitate hydratase 2 / 2-methylisocitrate dehydratase: acnB.
3. Isocitrate => 2-Oxoglutarate. Isocitrate + NADP+ <=> Oxalosuccinate + NADPH + H+ (R01899, EC 1.1.1.42). Catalysed by isocitrate dehydrogenase: J9260_01815, icd (J9260_08420), J9260_10155. Then: Oxalosuccinate <=> 2-Oxoglutarate + CO2 (R00268, EC 1.1.1.42). Catalysed by isocitrate dehydrogenase: J9260_01815, icd, J9260_10155. Alternatively: Isocitrate + NADP+ <=> 2-Oxoglutarate + CO2 + NADPH + H+ (R00267, EC 1.1.1.42). Catalysed by isocitrate dehydrogenase: J9260_01815, icd, J9260_10155.
4. 2-Oxoglutarate + Enzyme N6-(lipoyl)lysine => [Dihydrolipoyllysine-residue succinyltransferase] S-succinyldihydrolipoyllysine. 2-Oxoglutarate + Thiamin diphosphate <=> 3-Carboxy-1-hydroxypropyl-ThPP + CO2 (R00621, EC 1.2.4.2). Catalysed by 2-oxoglutarate dehydrogenase E1 component: J9260_03860, J9260_07140. Then: 3-Carboxy-1-hydroxypropyl-ThPP + Enzyme N6-(lipoyl)lysine <=> [Dihydrolipoyllysine-residue succinyltransferase] S-succinyldihydrolipoyllysine + Thiamin diphosphate (R03316, EC 1.2.4.2). Catalysed by 2-oxoglutarate dehydrogenase E1 component: J9260_03860, J9260_07140. Alternatively: 2-Oxoglutarate + Enzyme N6-(lipoyl)lysine <=> [Dihydrolipoyllysine-residue succinyltransferase] S-succinyldihydrolipoyllysine + CO2 (R01700, EC 1.2.4.2). Catalysed by 2-oxoglutarate dehydrogenase E1 component: J9260_03860, J9260_07140.
5. [Dihydrolipoyllysine-residue succinyltransferase] S-succinyldihydrolipoyllysine <=> Succinyl-CoA + Enzyme N6-(dihydrolipoyl)lysine. Succinyl-CoA + Enzyme N6-(dihydrolipoyl)lysine <=> CoA + [Dihydrolipoyllysine-residue succinyltransferase] S-succinyldihydrolipoyllysine (R02570, EC 2.3.1.61). Catalysed by 2-oxoglutarate dehydrogenase E2 component (dihydrolipoamide succinyltransferase): odhB (J9260_03880).
6. Enzyme N6-(dihydrolipoyl)lysine <=> Enzyme N6-(lipoyl)lysine. Enzyme N6-(dihydrolipoyl)lysine + NAD+ <=> Enzyme N6-(lipoyl)lysine + NADH + H+ (R07618, EC 1.8.1.4). Catalysed by dihydrolipoyl dehydrogenase: lpdA (J9260_03885), lpdA (J9260_04470).
7. Succinyl-CoA <=> Succinate. ATP + Succinate + CoA <=> ADP + Orthophosphate + Succinyl-CoA (R00405, EC 6.2.1.5). Catalysed by succinyl-CoA synthetase alpha subunit: sucD (J9260_03895); succinyl-CoA synthetase beta subunit: sucC (J9260_03890).
8. Succinate <=> Fumarate. Quinone + Succinate <=> Hydroquinone + Fumarate (R02164, EC 1.3.5.1). Catalysed by succinate dehydrogenase flavoprotein subunit: J9260_03840; succinate dehydrogenase iron-sulfur subunit: J9260_03835; succinate dehydrogenase cytochrome b subunit: sdhC (J9260_03850); succinate dehydrogenase membrane anchor subunit: sdhD (J9260_03845), sdhD (J9260_14340).
9. Fumarate <=> (S)-Malate. (S)-Malate <=> Fumarate + H2O (R01082, EC 4.2.1.2). Catalysed by fumarate hydratase, class I: J9260_08450.
10. (S)-Malate => Oxaloacetate. (S)-Malate + Quinone <=> Oxaloacetate + Hydroquinone (R00361, EC 1.1.5.4). Catalysed by malate dehydrogenase (quinone): mqo (J9260_12415).

Pyruvate oxidation, pyruvate => acetyl-CoA (module M00307, complete in this genome)
1. Pyruvate + Thiamin diphosphate => 2-(alpha-Hydroxyethyl)thiamine diphosphate. Pyruvate + Thiamin diphosphate <=> 2-(alpha-Hydroxyethyl)thiamine diphosphate + CO2 (R00014, EC 1.2.4.1). Catalysed by pyruvate dehydrogenase E1 component: aceE (J9260_04480).
2. 2-(alpha-Hydroxyethyl)thiamine diphosphate + Enzyme N6-(lipoyl)lysine <=> [Dihydrolipoyllysine-residue acetyltransferase] S-acetyldihydrolipoyllysine + Thiamin diphosphate (R03270, EC 1.2.4.1). Catalysed by pyruvate dehydrogenase E1 component: aceE.
3. [Dihydrolipoyllysine-residue acetyltransferase] S-acetyldihydrolipoyllysine <=> Acetyl-CoA + Enzyme N6-(dihydrolipoyl)lysine. Acetyl-CoA + Enzyme N6-(dihydrolipoyl)lysine <=> CoA + [Dihydrolipoyllysine-residue acetyltransferase] S-acetyldihydrolipoyllysine (R02569, EC 2.3.1.12). Catalysed by pyruvate dehydrogenase E2 component (dihydrolipoyllysine-residue acetyltransferase): aceF (J9260_04475).
  Alternative to steps 1-3: Pyruvate => Acetyl-CoA. Pyruvate + CoA + NAD+ <=> Acetyl-CoA + CO2 + NADH + H+ (R00209, EC 1.2.1.104). Catalysed by pyruvate dehydrogenase E1 component: aceE; dihydrolipoyl dehydrogenase: lpdA; pyruvate dehydrogenase E2 component (dihydrolipoyllysine-residue acetyltransferase): aceF. Alternatively: 2 Reduced ferredoxin + Acetyl-CoA + CO2 + 2 H+ <=> 2 Oxidized ferredoxin + Pyruvate + CoA (R01196, EC 1.2.7.1). Catalysed by pyruvate-ferredoxin/flavodoxin oxidoreductase: J9260_00510. Alternatively: Pyruvate + CoA + Oxidized flavodoxin <=> Acetyl-CoA + CO2 + Reduced flavodoxin (R10866, EC 1.2.8.1). Catalysed by pyruvate-ferredoxin/flavodoxin oxidoreductase: J9260_00510.
4. Enzyme N6-(dihydrolipoyl)lysine <=> Enzyme N6-(lipoyl)lysine. Reaction R07618 (lpdA), as in step 6 of module M00009.

Further reactions
  Oxaloacetate => Phosphoenolpyruvate. ATP + Oxaloacetate <=> ADP + Phosphoenolpyruvate + CO2 (R00341, EC 4.1.1.49). Catalysed by phosphoenolpyruvate carboxykinase (ATP): pckA (J9260_04345).
  Pyruvate => Oxaloacetate. ATP + Pyruvate + HCO3- <=> ADP + Orthophosphate + Oxaloacetate (R00344, EC 6.4.1.1). Catalysed by pyruvate carboxylase: J9260_05255.

Modules complete in this genome
  Citrate cycle, first carbon oxidation, oxaloacetate => 2-oxoglutarate (M00010)
  Citrate cycle, second carbon oxidation, 2-oxoglutarate => oxaloacetate (M00011)
  Gluconeogenesis, oxaloacetate => fructose-6P (M00003)
  Citrate cycle (TCA cycle, Krebs cycle) (M00009)
  Pyruvate oxidation, pyruvate => acetyl-CoA (M00307)
  Methylcitrate cycle (M00982)
